Gut microbiome atlas model msp_0425: Citrate cycle (TCA cycle)
Organism: unclassified Clostridiales 6 (metagenomic species pangenome msp_0425)
9 reactions.
The model file names no subsystems; reactions are grouped by the subsystem or pathway that their identifiers have in BiGG, VMH, KEGG or MetaCyc, so a group may be only a fragment of its pathway.

reaction | equation | compartment | EC | gene rule | PMID
rxn00199: Oxalosuccinate:NADP+ oxidoreductase (decarboxylating) | H+ + Oxalosuccinate → CO2 + 2-Oxoglutarate | cytosol | 1.1.1.42 | - | -
rxn14048: 2-oxoglutarate:ferredoxin oxidoreductase (decarboxylating) | CoA + 2-Oxoglutarate + 2 Oxidizedferredoxin → CO2 + 2 H+ + Succinyl-CoA + 2 Reducedferredoxin | cytosol | 1.2.7.3 | - | -
rxn00250: Pyruvate:carbon-dioxide ligase (ADP-forming) | ATP + Pyruvate + H2CO3 ⇌ ADP + Phosphate + Oxaloacetate + H+ | cytosol | 6.4.1.1 | - | -
rxn00256: Citrate oxaloacetate-lyase ((pro-3S)-CH2COO- -> acetyl-CoA) | H2O + Acetyl-CoA + Oxaloacetate → CoA + H+ + Citrate | cytosol | 2.3.3.1, 2.3.3.3, 4.1.3.7 | - | -
rxn00974: citrate hydro-lyase | Citrate ⇌ H2O + cis-Aconitate | cytosol | 4.2.1.3, 4.2.1.4 | - | -
rxn01388: isocitrate hydro-lyase | Isocitrate ⇌ H2O + cis-Aconitate | cytosol | 4.2.1.3 | - | -
rxn00799: (S)-Malate hydro-lyase | L-Malate ⇌ H2O + Fumarate | cytosol | 4.2.1.2 | - | -
rxn06109: Succinate:ubiquinone oxidoreductase | Succinate + Q ⇌ Fumarate + QH2 | cytosol | 1.3.5.1 | - | -
rxn01387: Isocitrate:NADP+ oxidoreductase (decarboxylating) | NADPH + H+ + Oxalosuccinate → NADP + Isocitrate | cytosol | 1.1.1.42 | - | -